Organism: Danio rerio

Inferred computationally, by protein orthology, from the curated human pathway; names of forms and residue numbers follow that pathway's proteins.

Steps, following the curated links (steps without a link are placed after those that make their inputs):

Step 1. Arachidonate oxidised to PGG2
Inputs: AA + 2 O2
Outputs: PGG2
Takes place in: endoplasmic reticulum lumen
Catalyst: PTGS2 dimer [endoplasmic reticulum membrane], prostaglandin-endoperoxide synthase activity (EC 1.14.99.1)
Where:
  AA = arachidonate
  PGG2 = prostaglandin G2(1-)
  PTGS2 dimer = complex of 2 PTGS2 (ptgs2b), heme b
PMID: 4776443, 4521806
Follows, from another pathway: PLA2G4A (cPLA2) hydrolyzes phosphatidylcholine
Leads to: step 2

Step 2. PGG2 is reduced to PGH2 by PTGS2
Inputs: AH2 + PGG2
Outputs: A + PGH2 + H2O
Takes place in: endoplasmic reticulum lumen
Catalyst: PTGS2 dimer [endoplasmic reticulum membrane], peroxidase activity (EC 1.11.1.7)
Positive regulators: MNA [cytosol]
Inhibited by: PTGS2 dimer:PTGS2 inhibitors [endoplasmic reticulum membrane]
Where:
  AH2 = hydrogen donor
  A = hydrogen acceptor
  PGH2 = prostaglandin H2(1-)
  PTGS2 dimer:PTGS2 inhibitors = complex of PTGS2 dimer, PTGS2 inhibitors
  PTGS2 inhibitors = any of benzquinamide, carprofen, celecoxib, etodolac, etoricoxib, lumiracoxib, rofecoxib, valdecoxib
  benzquinamide = benzquinamide [Guide to Pharmacology:7124]
  carprofen = carprofen [Guide to Pharmacology:7141]
  celecoxib = celecoxib [Guide to Pharmacology:2892]
  etodolac = etodolac [Guide to Pharmacology:7185]
  etoricoxib = etoricoxib [Guide to Pharmacology:2896]
  lumiracoxib = lumiracoxib [Guide to Pharmacology:2897]
  rofecoxib = rofecoxib [Guide to Pharmacology:2893]
  valdecoxib = valdecoxib [Guide to Pharmacology:2894]
  MNA = 1-methylnicotinamide
PMID: 9139685, 4514999, 1380156, 7947975
Leads to: step 11, step 8, step 9, step 10

Step 3. Arachidonate oxidised to PGG2
Inputs: AA + 2 O2
Outputs: PGG2
Takes place in: endoplasmic reticulum lumen
Catalyst: PTGS1 dimer [endoplasmic reticulum membrane], prostaglandin-endoperoxide synthase activity (EC 1.14.99.1)
Where:
  PTGS1 dimer = complex of 2 PTGS1, heme b
PMID: 4776443, 4521806
Follows, from another pathway: PLA2G4A (cPLA2) hydrolyzes phosphatidylcholine
Leads to: step 4

Step 4. PGG2 is reduced to PGH2 by PTGS1
Inputs: AH2 + PGG2
Outputs: A + PGH2 + H2O
Takes place in: endoplasmic reticulum lumen
Catalyst: PTGS1 dimer [endoplasmic reticulum membrane], peroxidase activity (EC 1.11.1.7)
PMID: 9139685, 4514999, 1380156, 7947975
Leads to: step 11, step 8, step 9, step 10

Step 5. prostaglandin H2 => prostaglandin E2
Inputs: PGH2
Outputs: PGE2
Takes place in: cytosol
Catalyst: PTGES2(88-377), PTGES3, prostaglandin-E synthase activity (EC 5.3.99.3)
Where:
  PGE2 = prostaglandin E2(1-)
  PTGES2(88-377), PTGES3 = any of PTGES2(88-377) (ptges2), ptges3a
PMID: 12835322, 10922363

Step 6. PGH2 is isomerised to PGE2 by PTGES
Inputs: PGH2
Outputs: PGE2
Takes place in: cytosol
Catalyst: PTGES trimer [endoplasmic reticulum membrane], prostaglandin-E synthase activity (EC 5.3.99.3)
Where:
  PTGES trimer = complex of 3 GSH, 3 PTGES
  GSH = glutathione
PMID: 18682561

Step 7. PGE2 is converted to PGF2a by CBR1
Inputs: NADPH + H+ + PGE2
Outputs: NADP+ + PGF2a
Takes place in: cytosol
Catalyst: CBR1, prostaglandin E2 9-reductase activity (EC 1.1.1.189)
Where:
  PGF2a = prostaglandin F2alpha(1-)
PMID: 7005231, 18493841

Step 8. PTGIS, CYP8A1 isomerise PGH2 to PGI2
Inputs: PGH2
Outputs: PGI2
Takes place in: endoplasmic reticulum lumen
Catalyst: PTGIS,CYP8B1 [endoplasmic reticulum membrane], prostaglandin-I synthase activity (EC 5.3.99.4)
Where:
  PGI2 = prostaglandin I2(1-)
  PTGIS,CYP8B1 = any of PTGIS, CYP8B1 (cyp8b1.1)
PMID: 17641676, 15115769

Step 9. PGH2 is isomerised to PGD2 by PTGDS
Inputs: PGH2
Outputs: PGD2
Takes place in: endoplasmic reticulum lumen
Catalyst: PTGDS (zgc:153704) [endoplasmic reticulum membrane], prostaglandin-D synthase activity (EC 5.3.99.2)
Where:
  PGD2 = prostaglandin D2(1-)
PMID: 20667974

Step 10. TBXAS1 isomerises PGH2 to TXA2
Inputs: PGH2
Outputs: TXA2
Takes place in: endoplasmic reticulum lumen
Catalyst: TBXAS1 [endoplasmic reticulum membrane], thromboxane-A synthase activity (EC 5.3.99.5)
Where:
  TXA2 = thromboxane A2(1-)
PMID: 7925341, 11465543

Step 11. PGH2 is degraded to 12S-HHT and MDA by TBXAS1
Inputs: PGH2
Outputs: 12S-HHT + MDA
Takes place in: endoplasmic reticulum lumen
Catalyst: TBXAS1 [endoplasmic reticulum membrane], 12-hydroxyheptadecatrienoic acid synthase activity
Where:
  12S-HHT = 12(S)-HHTrE(1-)
  MDA = malonaldehyde
PMID: 11297515

Step 12. ASA- acetylates PTGS1
Inputs: ASA- [cytosol] + PTGS1 dimer [endoplasmic reticulum membrane]
Outputs: ST [cytosol] + Ac-PTGS1 dimer [endoplasmic reticulum membrane]
Where:
  ASA- = aspirin [Guide to Pharmacology:4139]
  ST = salicylate
  Ac-PTGS1 dimer = complex of PTGS1, O-acetyl-L-serine-PTGS1 (ptgs1), heme b
  O-acetyl-L-serine-PTGS1 (ptgs1): with O-acetyl-L-serine at 529
PMID: 8175750, 7552725
Follows, from another pathway: MCTs mediate proton-coupled transport of monocarboxylates and ketone bodies; SLCO2B1-1 transports ASA- from extracellular region to cytosol of GI cells; SLC22A7 transports ASA-,ST into liver cells

Step 13. PTGS2 dimer binds PTGS inhibitors
Inputs: PTGS inhibitors [cytosol] + PTGS2 dimer [endoplasmic reticulum membrane]
Outputs: PTGS2 dimer:PTGS inhibitors [endoplasmic reticulum membrane]
Where:
  PTGS inhibitors = any of Ansaid®, GP-45840, CL-583, R-805, ketoprofen, U-18573, naproxen, ketorolac, CI-473, WY-21743, phenylbutazone, CP-16171, R-25061, APAP
  Ansaid® = flurbiprofen [Guide to Pharmacology:4194]
  GP-45840 = diclofenac [Guide to Pharmacology:2714]
  CL-583 = meclofenamic acid [Guide to Pharmacology:7219]
  R-805 = nimesulide [Guide to Pharmacology:7401]
  ketoprofen = ketoprofen [Guide to Pharmacology:4795]
  U-18573 = ibuprofen [Guide to Pharmacology:2713]
  naproxen = naproxen [Guide to Pharmacology:5230]
  ketorolac = ketorolac [Guide to Pharmacology:6661]
  CI-473 = mefenamic acid [Guide to Pharmacology:2593]
  WY-21743 = oxaprozin [Guide to Pharmacology:7252]
  phenylbutazone = phenylbutazone [Guide to Pharmacology:7270]
  CP-16171 = piroxicam [Guide to Pharmacology:7273]
  R-25061 = suprofen [Guide to Pharmacology:7298]
  APAP = paracetamol [Guide to Pharmacology:5239]
  PTGS2 dimer:PTGS inhibitors = complex of PTGS inhibitors, PTGS2 dimer
PMID: 28710775, 21467029, 10966456, 8901870

Step 14. ASA- acetylates PTGS2
Inputs: ASA- [cytosol] + PTGS2 dimer [endoplasmic reticulum membrane]
Outputs: Ac-PTGS2 dimer [endoplasmic reticulum membrane] + ST [cytosol]
Where:
  Ac-PTGS2 dimer = complex of O-acetyl-L-serine-PTGS2 (ptgs2b), PTGS2 (ptgs2b), heme b
  O-acetyl-L-serine-PTGS2 (ptgs2b): with O-acetyl-L-serine at 516
PMID: 21467029, 8175750
Follows, from another pathway: MCTs mediate proton-coupled transport of monocarboxylates and ketone bodies; SLCO2B1-1 transports ASA- from extracellular region to cytosol of GI cells; SLC22A7 transports ASA-,ST into liver cells
Leads on, in another pathway, to: Ac-PTGS2 dimer oxidises EPA to 18(R)-HpEPE or 18(S)-HpEPE; Ac-PTGS2 dimer oxidises DHA to 17-HDHA (macrophages); Arachidonate is oxidised to 15R-HETE by Acetyl-PTGS2; Ac-PTGS2 dimer oxidises DHA to 17(R)-Hp-DHA

Step 15. PTGS2 dimer binds PTGS2 inhibitors
Inputs: PTGS2 dimer [endoplasmic reticulum membrane] + PTGS2 inhibitors [cytosol]
Outputs: PTGS2 dimer:PTGS2 inhibitors [endoplasmic reticulum membrane]
PMID: 21467029, 10966456, 8901870

Step 16. PTGS1,2 dimers bind PTGS Inhibitors
Inputs: PTGS inhibitors [cytosol] + PTGS1 dimer [endoplasmic reticulum membrane] + PTGS2 dimer [endoplasmic reticulum membrane]
Outputs: PTGS1 dimer:PTGS Inhibitors [endoplasmic reticulum membrane] + PTGS2 dimer:PTGS inhibitors [endoplasmic reticulum membrane]
Where:
  PTGS1 dimer:PTGS Inhibitors = complex of PTGS inhibitors, PTGS1 dimer
PMID: 5284360, 28710775, 10377455, 9219313, 9626023

Step 17. PTGS1 dimer binds PTGS1 Inhibitors
Inputs: PTGS1 dimer [endoplasmic reticulum membrane] + PTGS1 Inhibitors [cytosol]
Outputs: PTGS1 dimer:PTGS1 Inhibitors [endoplasmic reticulum membrane]
Where:
  PTGS1 Inhibitors = any of meloxicam, indomethacin, R-805, APAP, bromfenac, fenoprofen
  meloxicam = meloxicam [Guide to Pharmacology:7220]
  indomethacin = indomethacin [Guide to Pharmacology:1909]
  bromfenac = bromfenac [Guide to Pharmacology:7131]
  fenoprofen = fenoprofen [Guide to Pharmacology:4820]
  PTGS1 dimer:PTGS1 Inhibitors = complex of PTGS1 Inhibitors, PTGS1 dimer
PMID: 5284360, 30139288, 10377455, 21508345, 24267197, 30252262, 9219313, 9626023, 17218763

Participating genes (10): cbr1, cyp8b1.1, ptges, ptges2, ptges3a, ptgis, ptgs1, ptgs2b, tbxas1, zgc:153704

Pathway: Synthesis of Prostaglandins (PG) and Thromboxanes (TX)
Reactome R-DRE-2162123; GO: prostanoid biosynthetic process (GO:0046457)

Parent pathway: Arachidonate metabolism

PMID: 20655950, 19244215